Pyrimidine biosynthesis in Chakrabartyella piscis BP5G

Genome GCF_030067835.1 (Clostridia); 8 of 10 orthologous groups present.

- PyrB, Asparta (COG0540; Hte carbamoyltransferase, catalytic subunit): MJY40_RS07555 (WP_317856377.1, 304 aa)
- AllB, Dihydroorotase (COG0044; EC 3.5.2.3): MJY40_RS07140 (WP_317856298.1, 450 aa), MJY40_RS07580 (WP_317856382.1, 422 aa)
- PyrD, Dihydroorotate dehydrogenase (COG0167; EC 1.3.5.2): MJY40_RS01835 (WP_317855381.1, 369 aa), MJY40_RS01845 (WP_317855382.1, 417 aa), MJY40_RS07570 (WP_317856380.1, 307 aa)
- PyrE, Orotate phosphoribosyltransferase (COG0461; EC 2.4.2.10): MJY40_RS07560 (WP_317856378.1, 211 aa)
- PyrF, Orotidine-5'-phosphate decarboxylase (COG0284; EC 4.1.1.23): MJY40_RS07565 (WP_317856379.1, 232 aa)
- Adk, Adenylate kinase (COG0563; EC 2.7.4.3): MJY40_RS13120 (WP_317854647.1, 212 aa)
- PyrH, Uridylate kinase (COG0528; EC 2.7.4.22): MJY40_RS12495 (WP_317854538.1, 235 aa)
- PyrG, CTP synthase (UTP-ammonia lyase) (COG0504; EC 6.3.4.2): MJY40_RS11225 (WP_317854330.1, 535 aa)
Not found in this genome: PyrC (COG0418), Ndk (COG0105)
